Pathway: Ascorbate and aldarate metabolism - Paenibacillus spongiae
KEGG pathway pspn00053
Organism: Paenibacillus spongiae (Prokaryotes > Bacteria > Bacilli > Paenibacillus)
Derived from the reference map by orthology, which does not show that the pathway is active here.
Class: Metabolism > Carbohydrate metabolism

UDP-GlcA/GalA biosynthesis, UDP-Glc => UDP-GlcA => UDP-GalA (module M00999, complete in this genome):
1) UDP-glucose => UDP-glucuronate. UDP-glucose + H2O + 2 NAD+ <=> UDP-glucuronate + 2 NADH + 2 H+ (R00286, EC 1.1.1.22). Catalysed by UDPglucose 6-dehydrogenase: L1F29_07280, L1F29_20865, L1F29_24725, L1F29_27380.
2) UDP-glucuronate <=> UDP-D-galacturonate (R01385, EC 5.1.3.6). Catalysed by UDP-glucuronate 4-epimerase: L1F29_20890.

Further reactions:
* L-Gulonate <=> L-Gulono-1,4-lactone. L-Gulono-1,4-lactone + H2O <=> L-Gulonate (R02933, EC 3.1.1.17). Catalysed by gluconolactonase: L1F29_26635.
* L-Xylulose 5-phosphate => L-Ribulose 5-phosphate. L-Ribulose 5-phosphate <=> L-Xylulose 5-phosphate (R03244, EC 5.1.3.22). Catalysed by L-ribulose-5-phosphate 3-epimerase: L1F29_04275.
* L-Ribulose 5-phosphate <=> D-Xylulose 5-phosphate (R05850, EC 5.1.3.4). Catalysed by L-ribulose-5-phosphate 4-epimerase: araD (L1F29_03115).
* L-Galactose => L-Galactono-1,4-lactone. L-Galactose + NAD+ <=> L-Galactono-1,4-lactone + NADH + H+ (R07675, EC 1.1.1.122). Catalysed by D-threo-aldose 1-dehydrogenase: L1F29_01600.
* D-Glucuronolactone <=> D-Glucarate. D-Glucuronolactone + NAD+ + 2 H2O <=> D-Glucarate + NADH + H+ (R02957, EC 1.2.1.3). Catalysed by aldehyde dehydrogenase (NAD+): L1F29_19315.
* D-Glucarate <=> 5-Dehydro-4-deoxy-D-glucarate. D-Glucarate <=> 5-Dehydro-4-deoxy-D-glucarate + H2O (R02752, EC 4.2.1.40). Catalysed by glucarate dehydratase: L1F29_26520.
* 2,5-Dioxopentanoate <=> 2-Oxoglutarate. 2,5-Dioxopentanoate + NADP+ + H2O <=> 2-Oxoglutarate + NADPH + H+ (R00264, EC 1.2.1.3). Catalysed by aldehyde dehydrogenase (NAD+): L1F29_19315.
* D-Glucarate <=> 2-Dehydro-3-deoxy-D-glucarate. D-Glucarate <=> 2-Dehydro-3-deoxy-D-glucarate + H2O (R08056, EC 4.2.1.40). Catalysed by glucarate dehydratase: L1F29_26520.
* L-Galactonate => D-Tagaturonate. L-Galactonate + NAD+ <=> D-Tagaturonate + NADH + H+ (R12146, EC 1.1.1.414). Catalysed by L-galactonate 5-dehydrogenase: L1F29_24240.

Modules complete in this genome:
* UDP-GlcA/GalA biosynthesis, UDP-Glc => UDP-GlcA => UDP-GalA (M00999)
